Organism: Burkholderia plantarii. Proteins placed by automatic annotation (unreviewed entries).

Sub-pathway: (S)-ureidoglycolate from allantoate (aminidohydrolase route)
Step 1 of 1: allantoicase (EC 3.5.3.4). Genes: alc2 (BGL_1c24020, A0A0B6RU57), alc1 (BGL_1c05240, A0A0B6RVF6)
  allantoate + H2O = (S)-ureidoglycolate + urea [RHEA:11016]

Not placed at a step:
Member: ureidoglycolate lyase (EC 4.3.2.3). Genes: allA (BGL_1c24010, A0A0B6RNM8), allA (BGL_1c05250, A0A0B6RYI1)
  (S)-ureidoglycolate = urea + glyoxylate [RHEA:11304]

Pathway: (S)-allantoin degradation (nitrogen metabolism) in Burkholderia plantarii.
